# Base excision repair - Mycolicibacterium gilvum PYR-GCK
KEGG pathway mgi03410
Organism: Mycolicibacterium gilvum PYR-GCK (Prokaryotes > Bacteria > Actinomycetota > Mycolicibacterium)
Derived from the reference map by orthology, which does not show that the pathway is active here.
Class: Genetic Information Processing > Replication and repair

Genes:
- Mflv_1373: endonuclease III [K10773; EC 3.2.2.-, 4.2.99.18]
- Mflv_4215: uracil-DNA glycosylase [K03648; EC 3.2.2.27]
- Mflv_1438: HhH-GPD family protein [K03575; EC 3.2.2.31]
- Mflv_3514: DNA-3-methyladenine glycosylase [K03652; EC 3.2.2.21]
- Mflv_1852: DNA-formamidopyrimidine glycosylase [K10563; EC 3.2.2.23, 4.2.99.18]
- Mflv_4191: DNA-(apurinic or apyrimidinic site) lyase [K10563; EC 3.2.2.23, 4.2.99.18]
- Mflv_2582: Formamidopyrimidine-DNA glycolase [K05522; EC 3.2.2.-, 4.2.99.18]
- Mflv_4811: Formamidopyrimidine-DNA glycolase [K05522; EC 3.2.2.-, 4.2.99.18]
- Mflv_2326: DNA-O6-methylguanine--protein-cysteine S-methyltransferase / DNA-3-methyladenine glycosylase II [K13529; EC 3.2.2.21]
- Mflv_2189: DNA-3-methyladenine glycosylase I [K01246; EC 3.2.2.20]
- Mflv_2236: Uracil-DNA glycosylase superfamily [K21929; EC 3.2.2.27]
- Mflv_0177: Exodeoxyribonuclease III [K01142; EC 3.1.11.2]
- Mflv_4873: exodeoxyribonuclease III Xth [K01142; EC 3.1.11.2]
- Mflv_5093: Endonuclease IV [K01151; EC 3.1.21.2]
- Mflv_3564: DNA polymerase I [K02335; EC 2.7.7.7]
- Mflv_4248: DNA ligase, NAD-dependent [K01972; EC 6.5.1.2]
